Thiamine metabolism - Ctenocephalides felis (cat flea)
KEGG pathway cfel00730
Organism: Ctenocephalides felis (cat flea) (Eukaryotes > Animals > Insects > other Insecta)
Derived from the reference map by orthology, which does not show that the pathway is active here.
Class: Metabolism > Metabolism of cofactors and vitamins

[Reactions]
* Thiamin monophosphate => Thiamine. Thiamin monophosphate + H2O <=> Thiamine + Orthophosphate (R02135, EC 3.1.3.1, 3.1.3.2). Catalysed by alkaline phosphatase: 113363730, 113364318, 113370705, 113370715, 113375957, 113384492, 113386967; low molecular weight phosphotyrosine protein phosphatase: 113371643.
* Thiamine => Thiamin diphosphate. ATP + Thiamine <=> AMP + Thiamin diphosphate (R00619, EC 2.7.6.2). Catalysed by thiamine pyrophosphokinase: 113383327, 113383328.
* Thiamin diphosphate => Thiamin triphosphate. Thiamin diphosphate + ADP <=> Thiamin triphosphate + AMP (R11319, EC 2.7.4.3). Catalysed by adenylate kinase: Ak2 (113377211), 113382142, 113384402, 113385005.
* [Enzyme]-cysteine + L-Cysteine => [Enzyme]-S-sulfanylcysteine. [Enzyme]-cysteine + L-Cysteine <=> [Enzyme]-S-sulfanylcysteine + L-Alanine (R07460, EC 2.8.1.7). Catalysed by cysteine desulfurase: Nfs1 (113366547).
